A KEGG organism pathway
Organism: Myxococcus virescens (Prokaryotes > Bacteria > Myxococcota > Myxococcus)
The steps and any description are KEGG's general ones. This genome's genes are matched to them by orthology.
Only part of this genome's gene assignments is listed here.

Reaction sequence 1 (genes listed for only part of it):
1. L-Tryptophan => L-Formylkynurenine. L-Tryptophan + Oxygen <=> L-Formylkynurenine (R00678, EC 1.13.11.11). Catalysed by tryptophan 2,3-dioxygenase: ACN6A1_33085.
2. L-Formylkynurenine => L-Kynurenine. Reaction R01959.
3. L-Kynurenine => 3-Hydroxy-L-kynurenine. Reaction R01960.
4. 3-Hydroxy-L-kynurenine => 3-Hydroxyanthranilate. 3-Hydroxy-L-kynurenine + H2O <=> 3-Hydroxyanthranilate + L-Alanine (R02668, EC 3.7.1.3). Catalysed by kynureninase: kynU (ACN6A1_32110).
5. 3-Hydroxyanthranilate => 2-Amino-3-carboxymuconate semialdehyde. 3-Hydroxyanthranilate + Oxygen <=> 2-Amino-3-carboxymuconate semialdehyde (R02665, EC 1.13.11.6). Catalysed by 3-hydroxyanthranilate 3,4-dioxygenase: nbaC (ACN6A1_32100).
6. 2-Amino-3-carboxymuconate semialdehyde => 2-Aminomuconate semialdehyde. Reaction R04323.
7. 2-Aminomuconate semialdehyde => 2-Aminomuconate. 2-Aminomuconate semialdehyde + NAD+ + H2O <=> 2-Aminomuconate + H+ + NADH (R03889, EC 1.2.1.32). Catalysed by aminomuconate-semialdehyde/2-hydroxymuconate-6-semialdehyde dehydrogenase: ACN6A1_32090.

Further reactions:
* 3-Hydroxyanthranilate => Cinnavalininate. 2 3-Hydroxyanthranilate + 4 Oxygen <=> Cinnavalininate + 2 Superoxide + 2 Hydrogen peroxide + 2 H+ (R02670, EC 1.11.1.6). Catalysed by catalase: ACN6A1_05705.
* Indole-3-acetaldehyde => Indole-3-acetate. Indole-3-acetaldehyde + NAD+ + H2O <=> Indole-3-acetate + NADH + H+ (R02678, EC 1.2.1.3). Catalysed by aldehyde dehydrogenase (NAD+): ACN6A1_01715, ACN6A1_33585, ACN6A1_33590.
* L-Formylkynurenine => Formylanthranilate. L-Formylkynurenine + H2O <=> Formylanthranilate + L-Alanine (R03936, EC 3.7.1.3). Catalysed by kynureninase: kynU.
* L-Kynurenine => Anthranilate. L-Kynurenine + H2O <=> Anthranilate + L-Alanine (R00987, EC 3.7.1.3). Catalysed by kynureninase: kynU.
* 2-Oxoadipate => Glutaryl-CoA. 2-Oxoadipate + CoA + NAD+ <=> Glutaryl-CoA + CO2 + NADH + H+ (R01933, EC 1.2.1.-). Catalysed by dihydrolipoyl dehydrogenase: lpdA (ACN6A1_15470); 2-oxoglutarate dehydrogenase E2 component (dihydrolipoamide succinyltransferase): odhB (ACN6A1_06715).
* 5-Hydroxyindoleacetaldehyde => 5-Hydroxyindoleacetate. 5-Hydroxyindoleacetaldehyde + NAD+ + H2O <=> 5-Hydroxyindoleacetate + H+ + NADH (R04903, EC 1.2.1.3). Catalysed by aldehyde dehydrogenase (NAD+): ACN6A1_01715, ACN6A1_33585, ACN6A1_33590.

Name of this pathway: Tryptophan metabolism - Myxococcus virescens
KEGG pathway mvh00380
Class: Metabolism > Amino acid metabolism
